Pyridoxine 5'-phosphate biosynthesis in Acidocella aromatica

Class: Cofactor biosynthesis. Proteins placed by automatic annotation (unreviewed entries).

Sub-pathway: pyridoxine 5'-phosphate from D-erythrose 4-phosphate
Step 5 of 5: pyridoxine 5'-phosphate synthase (EC 2.6.99.2). Genes: pdxJ (HNP71_001197, A0A840VB62)
  3-amino-2-oxopropyl phosphate + 1-deoxy-D-xylulose 5-phosphate = pyridoxine 5'-phosphate + phosphate + 2 H2O + H(+) [RHEA:15265]
